Organism: Magnolia biondii
Source: MapMan bin assignment (PLAZA 5.0)

Genes assigned to this bin (1):
- MBI04_g06218_MAGBIO

MapMan bin: Chromatin organisation > post-translational histone modification > histone lysine methylation > class-I histone methyltransferase activities > PRC2 histone methylation complex > associated protein factors > histone H3 methylation reader (PWO)
Identifier: 12.3.3.2.1.2.6
Parent bin: Chromatin organisation > post-translational histone modification > histone lysine methylation > class-I histone methyltransferase activities > PRC2 histone methylation complex > associated protein factors
